5-phospho-alpha-D-ribose 1-diphosphate biosynthesis in Mycoplasmopsis gallopavonis

Class: Metabolic intermediate biosynthesis. Proteins placed by automatic annotation (unreviewed entries).

Member: phosphopentomutase (EC 5.4.2.7). Genes: deoB (NCTC10186_00646, A0A449B0A5)
  alpha-D-ribose 1-phosphate = D-ribose 5-phosphate [RHEA:18793]
  2-deoxy-alpha-D-ribose 1-phosphate = 2-deoxy-D-ribose 5-phosphate [RHEA:27658]
